Organism: Anaerovibrio lipolyticus. Proteins placed by automatic annotation (unreviewed entries).

Sub-pathway: UDP from UMP (UMPK route)
Step 1 of 1: UMP kinase (EC 2.7.4.22). Genes: pyrH (NZ47_05040, A0A0B2JXU3)
  UMP + ATP = UDP + ADP [RHEA:24400]

Sub-pathway: CTP from UDP
Step 2 of 2: CTP synthase (glutamine hydrolyzing) (EC 6.3.4.2). Genes: pyrG (NZ47_02965, A0A0B2JYZ6)
  UTP + L-glutamine + ATP + H2O = CTP + L-glutamate + ADP + phosphate + 2 H(+) [RHEA:26426]
  UTP + NH4(+) + ATP = CTP + ADP + phosphate + 2 H(+) [RHEA:16597]
  L-glutamine + H2O = L-glutamate + NH4(+) [RHEA:15889]

Pathway: CTP biosynthesis via de novo pathway (pyrimidine metabolism) in Anaerovibrio lipolyticus.
